# Aminoacyl-tRNA biosynthesis - Vibrio campbellii ATCC BAA-1116
KEGG pathway vca00970
Organism: Vibrio campbellii ATCC BAA-1116 (Prokaryotes > Bacteria > other Gammaproteobacteria > Vibrio)
Derived from the reference map by orthology, which does not show that the pathway is active here.
Class: Genetic Information Processing > Translation

[Reactions]
  L-Tyrosine => L-Tyrosyl-tRNA(Tyr). ATP + L-Tyrosine + tRNA(Tyr) <=> AMP + Diphosphate + L-Tyrosyl-tRNA(Tyr) (R02918, EC 6.1.1.1). Catalysed by tyrosyl-tRNA synthetase: M892_14025, M892_19710.
  L-Alanine => L-Alanyl-tRNA. ATP + L-Alanine + tRNA(Ala) <=> AMP + Diphosphate + L-Alanyl-tRNA (R03038, EC 6.1.1.7). Catalysed by alanyl-tRNA synthetase: M892_07550, M892_13550.
  L-Arginine => L-Arginyl-tRNA(Arg). ATP + L-Arginine + tRNA(Arg) <=> AMP + Diphosphate + L-Arginyl-tRNA(Arg) (R03646, EC 6.1.1.19). Catalysed by arginyl-tRNA synthetase: M892_06185.
  L-Asparagine => L-Asparaginyl-tRNA(Asn). ATP + L-Asparagine + tRNA(Asn) <=> AMP + Diphosphate + L-Asparaginyl-tRNA(Asn) (R03648, EC 6.1.1.22). Catalysed by asparaginyl-tRNA synthetase: M892_03710.
  L-Cysteine => L-Cysteinyl-tRNA(Cys). ATP + L-Cysteine + tRNA(Cys) <=> AMP + Diphosphate + L-Cysteinyl-tRNA(Cys) (R03650, EC 6.1.1.16). Catalysed by cysteinyl-tRNA synthetase: cysS (M892_01130), cysS (M892_03970).
  L-Glutamine => Glutaminyl-tRNA. ATP + L-Glutamine + tRNA(Gln) <=> AMP + Diphosphate + Glutaminyl-tRNA (R03652, EC 6.1.1.18). Catalysed by glutaminyl-tRNA synthetase: M892_06335.
  Glycine => Glycyl-tRNA(Gly). ATP + Glycine + tRNA(Gly) <=> AMP + Diphosphate + Glycyl-tRNA(Gly) (R03654, EC 6.1.1.14). Catalysed by glycyl-tRNA synthetase alpha chain: M892_10495; glycyl-tRNA synthetase beta chain: glyS (M892_10500).
  L-Histidine => L-Histidyl-tRNA(His). ATP + L-Histidine + tRNA(His) <=> AMP + Diphosphate + L-Histidyl-tRNA(His) (R03655, EC 6.1.1.21). Catalysed by histidyl-tRNA synthetase: hisS (M892_07570).
  L-Isoleucine => L-Isoleucyl-tRNA(Ile). ATP + L-Isoleucine + tRNA(Ile) <=> AMP + Diphosphate + L-Isoleucyl-tRNA(Ile) (R03656, EC 6.1.1.5). Catalysed by isoleucyl-tRNA synthetase: ileS (M892_08005).
  L-Leucine => L-Leucyl-tRNA. ATP + L-Leucine + tRNA(Leu) <=> AMP + Diphosphate + L-Leucyl-tRNA (R03657, EC 6.1.1.4). Catalysed by leucyl-tRNA synthetase: leuS (M892_06855).
  L-Lysine => L-Lysyl-tRNA. ATP + L-Lysine + tRNA(Lys) <=> AMP + Diphosphate + L-Lysyl-tRNA (R03658, EC 6.1.1.6). Catalysed by lysyl-tRNA synthetase, class II: lysS (M892_08105).
  L-Methionine => L-Methionyl-tRNA. ATP + L-Methionine + tRNA(Met) <=> AMP + Diphosphate + L-Methionyl-tRNA (R03659, EC 6.1.1.10). Catalysed by methionyl-tRNA synthetase: metG (M892_16330).
  L-Methionyl-tRNA + 10-Formyltetrahydrofolate <=> Tetrahydrofolate + N-Formylmethionyl-tRNA (R03940, EC 2.1.2.9). Catalysed by methionyl-tRNA formyltransferase: fmt (M892_10780).
  L-Phenylalanine => L-Phenylalanyl-tRNA(Phe). ATP + L-Phenylalanine + tRNA(Phe) <=> AMP + Diphosphate + L-Phenylalanyl-tRNA(Phe) (R03660, EC 6.1.1.20). Catalysed by phenylalanyl-tRNA synthetase alpha chain: M892_02835; phenylalanyl-tRNA synthetase beta chain: pheT (M892_02830).
  L-Proline => L-Prolyl-tRNA(Pro). ATP + L-Proline + tRNA(Pro) <=> AMP + Diphosphate + L-Prolyl-tRNA(Pro) (R03661, EC 6.1.1.15). Catalysed by prolyl-tRNA synthetase: M892_14820.
  L-Threonine => L-Threonyl-tRNA(Thr). ATP + L-Threonine + tRNA(Thr) <=> AMP + Diphosphate + L-Threonyl-tRNA(Thr) (R03663, EC 6.1.1.3). Catalysed by threonyl-tRNA synthetase: thrS (M892_02890), thrS (M892_17875).
  L-Tryptophan => L-Tryptophanyl-tRNA(Trp). ATP + L-Tryptophan + tRNA(Trp) <=> AMP + Diphosphate + L-Tryptophanyl-tRNA(Trp) (R03664, EC 6.1.1.2). Catalysed by tryptophanyl-tRNA synthetase: M892_04300, M892_12200.
  L-Valine => L-Valyl-tRNA(Val). ATP + L-Valine + tRNA(Val) <=> AMP + Diphosphate + L-Valyl-tRNA(Val) (R03665, EC 6.1.1.9). Catalysed by valyl-tRNA synthetase: M892_13005.
  L-Aspartate => L-Aspartyl-tRNA(Asp). tRNA(Asp) + L-Aspartate + ATP <=> L-Aspartyl-tRNA(Asp) + Diphosphate + AMP (R05577, EC 6.1.1.12). Catalysed by aspartyl-tRNA synthetase: M892_05140.
  L-Glutamate => L-Glutamyl-tRNA(Glu). tRNA(Glu) + L-Glutamate + ATP <=> L-Glutamyl-tRNA(Glu) + Diphosphate + AMP (R05578, EC 6.1.1.17). Catalysed by glutamyl-tRNA synthetase: gltX (M892_06655).

[Other genes on the map]
  M892_07860: tRNA-Ala [K14218]
  M892_11640: tRNA-Ala [K14218]
  M892_11665: tRNA-Ala [K14218]
  M892_13110: tRNA-Ala [K14218]
  M892_18435: tRNA-Ala [K14218]
  M892_06085: tRNA-Arg [K14219]
  M892_06635: tRNA-Arg [K14219]
  M892_10360: tRNA-Arg [K14219]
  M892_13570: tRNA-Arg [K14219]
  M892_13575: tRNA-Arg [K14219]
  M892_13580: tRNA-Arg [K14219]
  M892_13585: tRNA-Arg [K14219]
  M892_13590: tRNA-Arg [K14219]
  M892_13595: tRNA-Arg [K14219]
  M892_13135: tRNA-Asn [K14220]
  M892_13145: tRNA-Asn [K14220]
  M892_16165: tRNA-Asn [K14220]
  M892_07840: tRNA-OTHER [K14221]
  M892_10420: tRNA-Asp [K14221]
  M892_10875: tRNA-Asp [K14221]
  M892_11440: tRNA-Asp [K14221]
  M892_12630: tRNA-Asp [K14221]
  M892_13125: tRNA-Asp [K14221]
  M892_17150: tRNA-Cys [K14222]
  M892_23215: tRNA-Cys [K14222]
  M892_23220: tRNA-Cys [K14222]
  M892_23245: tRNA-Cys [K14222]
  M892_23275: tRNA-Cys [K14222]
  M892_06805: tRNA-Gln [K14223]
  M892_10845: tRNA-Glu [K14224]
  M892_11410: tRNA-Glu [K14224]
  M892_18425: tRNA-Glu [K14224]
  M892_11490: tRNA-Gly [K14225]
  M892_12055: tRNA-Gly [K14225]
  M892_12065: tRNA-Gly [K14225]
  M892_12075: tRNA-Gly [K14225]
  M892_12085: tRNA-Gly [K14225]
  M892_12095: tRNA-Gly [K14225]
  M892_12100: tRNA-Gly [K14225]
  M892_12105: tRNA-Gly [K14225]
  M892_12345: tRNA-Gly [K14225]
  M892_16790: tRNA-Gly [K14225]
  M892_17155: tRNA-Gly [K14225]
  M892_18560: tRNA-Gly [K14225]
  M892_21190: tRNA-Gly [K14225]
  M892_23250: tRNA-Gly [K14225]
  M892_10345: tRNA-His [K14226]
  M892_10355: tRNA-His [K14226]
  M892_07865: tRNA-Ile [K14227]
  M892_11635: tRNA-Ile [K14227]
  M892_11660: tRNA-Ile [K14227]
  M892_13105: tRNA-Ile [K14227]
  M892_06800: tRNA-Leu [K14228]
  M892_06810: tRNA-Leu [K14228]
  M892_13040: tRNA-Leu [K14228]
  M892_14090: tRNA-Leu [K14228]
  M892_18940: tRNA-Leu [K14228]
  M892_23225: tRNA-Leu [K14228]
  M892_23255: tRNA-Leu [K14228]
  M892_10850: tRNA-Lys [K14229]
  M892_11415: tRNA-Lys [K14229]
  M892_18430: tRNA-Lys [K14229]
  M892_06795: tRNA-Met [K14230]
  M892_08645: tRNA-Met [K14230]
  M892_12060: tRNA-Met [K14230]
  M892_12070: tRNA-Met [K14230]
  M892_12080: tRNA-Met [K14230]
  M892_12090: tRNA-Met [K14230]
  M892_12110: tRNA-Met [K14230]
  M892_14095: tRNA-Met [K14230]
  M892_13155: tRNA-Phe [K14231]
  M892_06710: tRNA-Pro [K14232]
  M892_10340: tRNA-Pro [K14232]
  M892_10350: tRNA-Pro [K14232]
  M892_05020: tRNA-Ser [K14233]
  M892_11075: tRNA-Ser [K14233]
  M892_13565: tRNA-Ser [K14233]
  M892_15875: tRNA-Ser [K14233]
  M892_18460: tRNA-Ser [K14233]
  M892_24145: tRNA-Ser [K14233]
  M892_11480: tRNA-Thr [K14234]
  M892_11495: tRNA-Thr [K14234]
  M892_12350: tRNA-Thr [K14234]
  M892_13140: tRNA-Thr [K14234]
  M892_13150: tRNA-Thr [K14234]
  M892_07835: tRNA-Trp [K14235]
  M892_11445: tRNA-Trp [K14235]
  M892_05840: tRNA-Tyr [K14236]
  M892_05845: tRNA-Tyr [K14236]
  M892_11485: tRNA-Tyr [K14236]
  M892_12340: tRNA-Tyr [K14236]
  M892_02405: tRNA-Val [K14237]
  M892_02410: tRNA-Val [K14237]
  M892_10855: tRNA-Val [K14237]
  M892_11420: tRNA-Val [K14237]
  M892_18440: tRNA-Val [K14237]
